EMBL GEMs Pseudovibrio stylochi UST20140214 052: Lysine biosynthesis
Organism: Pseudovibrio stylochi UST20140214 052
3 reactions and 2 genes.
The model file names no subsystems; reactions are grouped by the subsystem or pathway that their identifiers have in BiGG, VMH, KEGG or MetaCyc, so a group may be only a fragment of its pathway.

1. L-2,3,4,5-tetrahydrodipicolinate N2-acetyltransferase (THPAT), EC 2.3.1.89
   Acetyl-CoA + H2O + 2,3,4,5-Tetrahydrodipicolinate -> CoA + N-Acetyl-L-2-amino-6-oxopimelate  (cytosol)
   Genes: WP_068086852.1

2. E N-acetyl-L,L-diaminopimelate aminotransferase (ADAPAT), EC 2.6.1.-
   L-Glutamate + N-Acetyl-L-2-amino-6-oxopimelate <-> 2-Oxoglutarate + N6-Acetyl-LL-2,6-diaminoheptanedioate  (cytosol)
   Genes: WP_068080677.1

3. N-acetyl-L,L-diaminopimelate deacetylase (DAPDA), EC 3.5.1.47
   H2O + N6-Acetyl-LL-2,6-diaminoheptanedioate <-> LL-2,6-Diaminoheptanedioate + Acetate  (cytosol)

Genes: WP_068080677.1, WP_068086852.1